Guanine degradation in Pseudomonas oryzae

Class: Purine metabolism. Proteins placed by automatic annotation (unreviewed entries).

Sub-pathway: xanthine from guanine
Step 1 of 1: guanine deaminase (EC 3.5.4.3). Genes: SAMN05216221_1186 (A0A1H1PX56)
  guanine + H2O + H(+) = xanthine + NH4(+) [RHEA:14665]
